Galactose metabolism in Pseudoxanthomonas dokdonensis

Class: Carbohydrate metabolism. Proteins placed by automatic annotation (unreviewed entries).

Member: UDP-glucose 4-epimerase (EC 5.1.3.2). Genes: ABB29_10805 (A0A0R0CT91)
  UDP-alpha-D-glucose = UDP-alpha-D-galactose [RHEA:22168]
